Pathway: Oxidative phosphorylation - Brevibacterium casei
KEGG pathway bcau00190
Organism: Brevibacterium casei (Prokaryotes > Bacteria > Actinomycetota > Brevibacterium)
Genes are placed on KEGG's reference pathway by orthology. The organism may not use every step.
Only part of this genome's gene assignments is listed here.
Class: Metabolism > Energy metabolism

## Reactions
  Succinate + Quinone => Fumarate + Hydroquinone. Quinone + Succinate <=> Hydroquinone + Fumarate (R02164, EC 1.3.5.1). Catalysed by succinate dehydrogenase flavoprotein subunit: I6G59_05840; succinate dehydrogenase cytochrome b subunit: sdhC (I6G59_16515); succinate dehydrogenase membrane anchor subunit: I6G59_16520.

## Other genes on the map
  I6G59_06340: cytochrome d ubiquinol oxidase subunit II [K00426; EC 7.1.1.7]
  atpB (I6G59_11360): F-type H+-transporting ATPase subunit a [K02108]
  atpE (I6G59_11365): F-type H+-transporting ATPase subunit c [K02110]
  atpD (I6G59_11390): F-type H+/Na+-transporting ATPase subunit beta [K02112; EC 7.1.2.2, 7.2.2.1]
  ctaD (I6G59_12535): cytochrome c oxidase subunit I [K02274; EC 7.1.1.9]
  coxB (I6G59_12530): cytochrome c oxidase subunit II [K02275; EC 7.1.1.9]
  ppk2 (I6G59_09440): polyphosphate kinase [K22468; EC 2.7.4.34]
  I6G59_12540: cytochrome c oxidase subunit 4 [K27109; EC 7.1.1.9]

## Modules complete in this genome
  Succinate dehydrogenase, prokaryotes (M00149)
  Cytochrome c oxidase, prokaryotes (M00155)
  F-type ATPase, prokaryotes and chloroplasts (M00157)
